Folate transport and metabolism - Xylophilus rhododendri
KEGG pathway xyk04981
Organism: Xylophilus rhododendri (Prokaryotes > Bacteria > Betaproteobacteria > Xylophilus)
Projected from a reference pathway through KEGG orthologs, so not all of it need apply to this organism.
Class: Organismal Systems > Digestive system

Genes:
* GT347_17205: 5-formyltetrahydrofolate cyclo-ligase [K01934; EC 6.3.3.2]
* GT347_19745: dihydrofolate reductase [K00287; EC 1.5.1.3]
* GT347_14145: hypothetical protein [K00600; EC 2.1.2.1]
* GT347_19795: aminotransferase class I/II-fold pyridoxal phosphate-dependent enzyme [K00600; EC 2.1.2.1]
* GT347_19750: thymidylate synthase [K00560; EC 2.1.1.45]
* GT347_12640: 5-methyltetrahydrofolate--homocysteine methyltransferase [K00548; EC 2.1.1.13]
* metH (GT347_12775): methionine synthase [K00548; EC 2.1.1.13]
